RNA biosynthesis > transcriptional regulation > transcriptional repression > transcriptional repressor (NF-X1)
Panicum hallii, MapMan bin assignment (PLAZA 5.0)

Identifier: 15.5.51.5
Parent bin: RNA biosynthesis > transcriptional regulation > transcriptional repression

Genes assigned to this bin (2):
- Pahal.4G276000
- Pahal.5G482300
